AGORA2 Risungbinella massiliensis GD1: Thiamine metabolism
Organism: Risungbinella massiliensis GD1
8 reactions and 8 genes.

1. 4-amino-5-hydroxymethyl-2-methylpyrimidine synthetase (AHMMPS)
   5-amino-1-(5-phospho-D-ribosyl)imidazole + H2O → 4-Amino-5-hydroxymethyl-2-methylpyrimidine + glycolaldehyde + 0.5 O2 + phosphate  (cytosol)
   Genes: VJ09_RS04250
   MetaNetX MNXR80464

2. hydroxymethylpyrimidine kinase (ATP) (HMPK1), EC 2.7.1.49
   4-Amino-5-hydroxymethyl-2-methylpyrimidine + ATP → 4-Amino-2-methyl-5-phosphomethylpyrimidine + ADP + H+  (cytosol)
   Genes: VJ09_RS17300
   MetaNetX MNXR2985

3. phosphomethylpyrimidine kinase (PMPK), EC 2.7.4.7
   4-Amino-2-methyl-5-phosphomethylpyrimidine + ATP → 2-Methyl-4-amino-5-hydroxymethylpyrimidine diphosphate + ADP  (cytosol)
   Genes: VJ09_RS17300
   MetaNetX MNXR69768

4. thiamine-phosphate diphosphorylase (TMPPP), EC 2.5.1.3
   2-Methyl-4-amino-5-hydroxymethylpyrimidine diphosphate + 4-Methyl-5-(2-phosphoethyl)-thiazole + H+ → Diphosphate + Thiamin monophosphate  (cytosol)
   Genes: VJ09_RS17305
   MetaNetX MNXR55960

5. 4-amino-2-methyl-5-phosphomethylpyrimidine synthetase (AMPMS2)
   5-amino-1-(5-phospho-D-ribosyl)imidazole + H2O + NAD+ → 4-Amino-2-methyl-5-phosphomethylpyrimidine + 2 Formate + 3 H+ + NADH  (cytosol)
   MetaNetX MNXR68362

6. hydroxyethylthiazole kinase (HETZK), EC 2.7.1.50
   4-Methyl-5-(2-hydroxyethyl)-thiazole + ATP → 4-Methyl-5-(2-phosphoethyl)-thiazole + ADP + H+  (cytosol)
   Genes: VJ09_RS17295
   MetaNetX MNXR2946

7. thiazole phosphate synthesis (THZPSN)
   ATP + L-cysteine + 1-deoxy-D-xylulose 5-phosphate + L-tyrosine → 4-Hydroxy-benzyl alcohol + 4-Methyl-5-(2-phosphoethyl)-thiazole + L-alanine + AMP + CO2 + H2O + H+ + Diphosphate  (cytosol)
   Genes: VJ09_RS14790 or VJ09_RS15735 or VJ09_RS13960
   MetaNetX MNXR69971

8. Thiamin Pyrophosphokinase (Ec 2.7.6.2) (TMDPK)
   ATP + Thiamin → AMP + H+ + Thiamine diphosphate  (cytosol)
   Genes: VJ09_RS15650
   KEGG R00619; MetaNetX MNXR104886

Genes: VJ09_RS04250, VJ09_RS17295, VJ09_RS17300, VJ09_RS14790, VJ09_RS15735, VJ09_RS13960, VJ09_RS15650, VJ09_RS17305